Pathway: Pentose and glucuronate interconversions - Mycolicibacterium wolinskyi str. Jessa 2025
KEGG pathway mwj00040
Organism: Mycolicibacterium wolinskyi str. Jessa 2025
Genes are placed on KEGG's reference pathway by orthology. The organism may not use every step.
Only part of this genome's gene assignments is listed here.
Class: Metabolism > Carbohydrate metabolism

[Reactions]
- L-Xylulose <=> L-Xylulose 1-phosphate. ATP + L-Xylulose <=> ADP + L-Xylulose 1-phosphate (R01902, EC 2.7.1.5). Catalysed by rhamnulokinase: ACOI2T_32995.
- L-Xylulose <=> L-Lyxose (R01906, EC 5.3.1.-). Catalysed by L-rhamnose isomerase / sugar isomerase: rhaI (ACOI2T_33005).
